One subsystem of EMBL GEMs Gordonia effusa NBRC 100432, a genome-scale metabolic model of Gordonia effusa NBRC 100432: 7 reactions and 4 genes.
The model file names no subsystems; reactions are grouped by the subsystem or pathway that their identifiers have in BiGG, VMH, KEGG or MetaCyc, so a group may be only a fragment of its pathway.

- CoA + H2O => 2 H+ + Pantetheine 4'-phosphate + Adenosine 3',5'-bisphosphate in the cytosol. Acyl Carrier Protein Synthase (EC 3.6.1.-), encoded by WP_007318739.1.
- 4-Amino-5-hydroxymethyl-2-methylpyrimidine + CTP => 4-Amino-2-methyl-5-phosphomethylpyrimidine + CDP + H+ in the cytosol. Hydroxymethylpyrimidine kinase (CTP), encoded by WP_050949800.1.
- 4-Amino-5-hydroxymethyl-2-methylpyrimidine + UTP => 4-Amino-2-methyl-5-phosphomethylpyrimidine + H+ + UDP in the cytosol. Hydroxymethylpyrimidine kinase (UTP), encoded by WP_050949800.1.
- 4-Amino-5-hydroxymethyl-2-methylpyrimidine + GTP => 4-Amino-2-methyl-5-phosphomethylpyrimidine + GDP + H+ in the cytosol. Hydroxymethylpyrimidine kinase (GTP), encoded by WP_050949800.1.
- 2-C-methyl-D-erythritol 2,4-cyclodiphosphate + H+ + Ferredoxin (reduced form 4:2) => 1-hydroxy-2-methyl-2-(E)-butenyl 4-diphosphate + H2O + Ferredoxin (oxidized form 4:2) in the cytosol. 2C-methyl-D-erythritol 2,4 cyclodiphosphate dehydratase, encoded by WP_007318505.1.
- FADH2 + H+ + 5,10-Methylenetetrahydrofolate => 5-Methyltetrahydrofolate + FAD in the cytosol. 5,10-methylenetetrahydrofolate reductase (FADH2) (EC 1.7.99.5), no gene assigned.
- D-4'-Phosphopantothenate + CTP + L-Cysteine => N-((R)-4-Phosphopantothenoyl)-L-cysteine + CDP + H+ + Phosphate in the cytosol. Phosphopantothenate-cysteine ligase (EC 6.3.2.5), encoded by WP_007317552.1.

Genes: WP_007318739.1, WP_050949800.1, WP_007318505.1, WP_007317552.1

Subsystem: Vitamins and Cofactor Biosynthesis